Glycerophospholipid metabolism in Thermoplasmatales archaeon BRNA1
Subsystem of KBase model GCF_000350305.1, a genome-scale metabolic model of Thermoplasmatales archaeon BRNA1. It holds 14 reactions and 1 gene.
The model file names no subsystems; reactions are grouped by the subsystem or pathway that their identifiers have in BiGG, VMH, KEGG or MetaCyc, so a group may be only a fragment of its pathway.

- NADPH + H+ + Glycerone-phosphate → NADP + Glycerol-3-phosphate in the cytosol. sn-Glycerol-3-phosphate:NADP+ 2-oxidoreductase (EC 1.1.1.94), no gene assigned. KEGG R00844.
- Glycerol-3-phosphate + CDP-1,2-dihexadecanoylglycerol ⇌ CMP + Phosphatidylglycerophosphate dihexadecanoyl in the cytosol. Phosphatidylglycerol synthase (n-C16:0) (EC 2.7.8.5), encoded by TALC_RS00245.
- Glycerol-3-phosphate + CDP-1,2-dioctadec-11-enoylglycerol ⇌ CMP + Phosphatidylglycerophosphate dioctadec-11-enoyl in the cytosol. Phosphatidylglycerol synthase (n-C18:1) (EC 2.7.8.5), encoded by TALC_RS00245.
- Glycerol-3-phosphate + CDP-1,2-dioctadecanoylglycerol ⇌ CMP + Phosphatidylglycerophosphate dioctadecanoyl in the cytosol. Phosphatidylglycerol synthase (n-C18:0) (EC 2.7.8.5), encoded by TALC_RS00245.
- Glycerol-3-phosphate + CDP-1,2-ditetradec-7-enoylglycerol ⇌ CMP + Phosphatidylglycerophosphate ditetradec-7-enoyl in the cytosol. Phosphatidylglycerol synthase (n-C14:1) (EC 2.7.8.5), encoded by TALC_RS00245.
- Glycerol-3-phosphate + CDP-1,2-ditetradecanoylglycerol ⇌ CMP + Phosphatidylglycerophosphate ditetradecanoyl in the cytosol. Phosphatidylglycerol synthase (n-C14:0) (EC 2.7.8.5), encoded by TALC_RS00245.
- Glycerol-3-phosphate + CDP-1,2-didodecanoylglycerol ⇌ CMP + Phosphatidylglycerophosphate didodecanoyl in the cytosol. Phosphatidylglycerol synthase (n-C12:0) (EC 2.7.8.5), encoded by TALC_RS00245.
- Glycerol-3-phosphate + CDP-1,2-dihexadec-9-enoylglycerol ⇌ CMP + Phosphatidylglycerophosphate dihexadec-9-enoyl in the cytosol. Phosphatidylglycerol synthase (n-C16:1) (EC 2.7.8.5), encoded by TALC_RS00245.
- H+ + Glycerol-3-phosphate + Glycerol → H2O + Glycerophosphoglycerol in the cytosol. Glycerophosphodiester phosphodiesterase (Glycerophosphoglycerol) (EC 3.1.4.46), no gene assigned.
- H+ + ocdca + Glycerophosphoglycerol → H2O + 1-Acyl-sn-glycero-3-phosphoglycerol octadecanoyl in the cytosol. Lysophospholipase L1 (2-acylglycerophosphoglycerol, n-C18:0) (periplasm) (EC 3.1.1.5), no gene assigned.
- H+ + ocdca + 1-Acyl-sn-glycero-3-phosphoglycerol octadecanoyl → H2O + Phosphatidylglycerol dioctadecanoyl in the cytosol. Phospholipase A2 (phosphatidylglycerol, n-C18:0) (periplasm) (EC 3.1.1.4), no gene assigned.
- H+ + Glycerol-3-phosphate + Aminoethanol → H2O + Glycerophosphoethanolamine in the cytosol. sn-Glycero-3-phosphoethanolamine glycerophosphohydrolase (EC 3.1.4.2, 3.1.4.46), no gene assigned. KEGG R01470.
- H+ + Glycerophosphoethanolamine + octadecenoate → H2O + L-2-Lysophosphatidylethanolamine in the cytosol. Lysophospholipase L1 (2-acylglycerophosphoethanolamine, n-C18:1) (periplasm) (EC 3.1.1.5), no gene assigned.
- 3 H+ + ocdca + L-2-Lysophosphatidylethanolamine → H2O + phosphatidylethanolamine dioctadecanoyl in the cytosol. Phospholipase A2 (phosphatidylethanolamine, n-C18:0) (periplasm) (EC 3.1.1.4), no gene assigned.